L-lysine degradation via saccharopine pathway in Sphaerotilus mobilis

Class: Amino-acid degradation. Proteins placed by automatic annotation (unreviewed entries).

Sub-pathway: glutaryl-CoA from L-lysine
Step 6 of 6: dihydrolipoyllysine-residue succinyltransferase (EC 2.3.1.61). Genes: EV685_0967 (A0A4Q7LVE6)
  N(6)-[(R)-dihydrolipoyl]-L-lysyl-[protein] + succinyl-CoA = N(6)-[(R)-S(8)-succinyldihydrolipoyl]-L-lysyl-[protein] + CoA [RHEA:15213]
